Lipopolysaccharide biosynthesis in unclassified Lachnospiraceae (metagenomic species pangenome msp_1819)
Subsystem of Gut microbiome atlas model msp_1819, a genome-scale metabolic model of unclassified Lachnospiraceae (metagenomic species pangenome msp_1819). It holds 3 reactions.
The model file names no subsystems; reactions are grouped by the subsystem or pathway that their identifiers have in BiGG, VMH, KEGG or MetaCyc, so a group may be only a fragment of its pathway.

1. ATP:2,3,2',3'-tetrakis(3-hydroxytetradecanoyl)-D-glucosaminyl-beta-, EC 2.7.1.130
   ATP + Lipid A disaccharide → ADP + Lipid IV(A)  (cytosol)

2. sedoheptulose 7-phosphate isomerase, EC 5.-.-.-
   Sedoheptulose7-phosphate ⇌ D-Glycero-D-manno-heptose7-phosphate  (cytosol)

3. UDP-3-O-(3-hydroxymyristoyl)glucosamine acyltransferase, EC 2.3.1.-
   UDP-3-O-(beta-hydroxymyristoyl)-D-glucosamine + HMA → H+ + UDP-2,3-bis(3-hydroxytetradecanoyl)glucosamine + ACP  (cytosol)